Organism: Pampusana beccarii. Proteins placed by automatic annotation (unreviewed entries).

Member: alpha-1,3-mannosyl-glycoprotein 2-beta-N-acetylglucosaminyltransferase (EC 2.4.1.101). Genes: Mgat1 (ALOBEC_R15328, A0A7L4G206)
  N(4)-(alpha-D-Man-(1->3)-[alpha-D-Man-(1->3)-[alpha-D-Man-(1->6)]-alpha-D-Man-(1->6)]-beta-D-Man-(1->4)-beta-D-GlcNAc-(1->4)-beta-D-GlcNAc)-L-asparaginyl-[protein] (N-glucan mannose isomer 5A1,2) + UDP-N-acetyl-alpha-D-glucosamine = N(4)-{beta-D-GlcNAc-(1->2)-alpha-D-Man-(1->3)-[alpha-D-Man-(1->3)-[alpha-D-Man-(1->6)]-alpha-D-Man-(1->6)]-beta-D-Man-(1->4)-beta-D-GlcNAc-(1->4)-beta-D-GlcNAc}-L-asparaginyl-[protein] + UDP + H(+) [RHEA:11456]
Member: alpha-1,6-mannosyl-glycoprotein 2-beta-N-acetylglucosaminyltransferase (EC 2.4.1.143). Genes: Mgat2 (ALOBEC_R15232, A0A7L4G1T0)
  an N(4)-{beta-D-GlcNAc-(1->2)-alpha-D-Man-(1->3)-[alpha-D-Man-(1->6)]-beta-D-Man-(1->4)-beta-D-GlcNAc-(1->4)-beta-D-GlcNAc}-L-asparaginyl-[protein] + UDP-N-acetyl-alpha-D-glucosamine = N(4)-{beta-D-GlcNAc-(1->2)-alpha-D-Man-(1->3)-[beta-D-GlcNAc-(1->2)-alpha-D-Man-(1->6)]-beta-D-Man-(1->4)-beta-D-GlcNAc-(1->4)-beta-D-GlcNAc}-L-asparaginyl-[protein] + UDP + H(+) [RHEA:12941]
Member: glycoprotein 6-alpha-L-fucosyltransferase (EC 2.4.1.68). Genes: Fut8 (ALOBEC_R02597, A0A7L4FC38)
  N(4)-{beta-D-GlcNAc-(1->2)-alpha-D-Man-(1->3)-[beta-D-GlcNAc-(1->2)-alpha-D-Man-(1->6)]-beta-D-Man-(1->4)-beta-D-GlcNAc-(1->4)-beta-D-GlcNAc}-L-asparaginyl-[protein] + GDP-beta-L-fucose = an N(4)-{beta-D-GlcNAc-(1->2)-alpha-D-Man-(1->3)-[beta-D-GlcNAc-(1->2)-alpha-D-Man-(1->6)]-beta-D-Man-(1->4)-beta-D-GlcNAc-(1->4)-[alpha-L-Fuc-(1->6)]-beta-D-GlcNAc}-L-asparaginyl-[protein] + GDP + H(+) [RHEA:12985]
Member: UDP-N-acetylglucosamine--dolichyl-phosphate N-acetylglucosaminephosphotransferase (EC 2.7.8.15). Genes: Dpagt1 (ALOBEC_R00561, A0A7L4FWW6)
  a di-trans,poly-cis-dolichyl phosphate + UDP-N-acetyl-alpha-D-glucosamine = an N-acetyl-alpha-D-glucosaminyl-diphospho-di-trans,poly-cis-dolichol + UMP [RHEA:13289]
Member: dolichyldiphosphatase (EC 3.6.1.43). Genes: Dolpp1 (ALOBEC_R00050, A0A7L4FJG1)
  a di-trans,poly-cis-dolichyl diphosphate + H2O = a di-trans,poly-cis-dolichyl phosphate + phosphate + H(+) [RHEA:14385]
Member: xylosylprotein 4-beta-galactosyltransferase (EC 2.4.1.133). Genes: B4galt7 (ALOBEC_R09681, A0A7L4F791)
  3-O-(beta-D-xylosyl)-L-seryl-[protein] + UDP-alpha-D-galactose = 3-O-(beta-D-galactosyl-(1->4)-beta-D-xylosyl)-L-seryl-[protein] + UDP + H(+) [RHEA:15297]
Member: N-acetylgalactosaminide beta-1,3-galactosyltransferase (EC 2.4.1.122). Genes: C1galt1 (ALOBEC_R04041, A0A7L4G778)
  an N-acetyl-alpha-D-galactosaminyl derivative + UDP-alpha-D-galactose = a beta-D-galactosyl-(1->3)-N-acetyl-alpha-D-galactosaminyl derivative + UDP + H(+) [RHEA:15621]
Member: alpha-1,6-mannosyl-glycoprotein 6-beta-N-acetylglucosaminyltransferase (EC 2.4.1.155). Genes: Mgat5 (ALOBEC_R03814, A0A7L4F7U8), Mgat5b (ALOBEC_R10677, A0A7L4FSY3)
  N(4)-{beta-D-GlcNAc-(1->2)-[beta-D-GlcNAc-(1->4)]-alpha-D-Man-(1->3)-[beta-D-GlcNAc-(1->2)-alpha-D-Man-(1->6)]-beta-D-Man-(1->4)-beta-D-GlcNAc-(1->4)-beta-D-GlcNAc}-L-asparaginyl-[protein] + UDP-N-acetyl-alpha-D-glucosamine = N(4)-{beta-D-GlcNAc-(1->2)-[beta-D-GlcNAc-(1->4)]-alpha-D-Man-(1->3)-[beta-D-GlcNAc-(1->2)-[beta-D-GlcNAc-(1->6)]-alpha-D-Man-(1->6)]-beta-D-Man-(1->4)-beta-D-GlcNAc-(1->4)-beta-D-GlcNAc}-L-asparaginyl-[protein] + UDP + H(+) [RHEA:16921]
Member: dolichyl-phosphate-mannose--protein mannosyltransferase (EC 2.4.1.109). Genes: Pomt1 (ALOBEC_R00090, A0A7L4FK51)
  a di-trans,poly-cis-dolichyl beta-D-mannosyl phosphate + L-seryl-[protein] = 3-O-(alpha-D-mannosyl)-L-seryl-[protein] + a di-trans,poly-cis-dolichyl phosphate + H(+) [RHEA:17377]
  a di-trans,poly-cis-dolichyl beta-D-mannosyl phosphate + L-threonyl-[protein] = 3-O-(alpha-D-mannosyl)-L-threonyl-[protein] + a di-trans,poly-cis-dolichyl phosphate + H(+) [RHEA:53396]
Member: N-acetyllactosamine synthase (EC 2.4.1.90). Genes: B4galt1 (ALOBEC_R08838, A0A7L4FHF5), B4galt4 (ALOBEC_R01225, A0A7L4FLW0)
  N-acetyl-D-glucosamine + UDP-alpha-D-galactose = beta-D-galactosyl-(1->4)-N-acetyl-D-glucosamine + UDP + H(+) [RHEA:17745]
Member: dolichyl-phosphate beta-D-mannosyltransferase (EC 2.4.1.83). Genes: Dpm1 (ALOBEC_R03938, A0A7L4FQS9)
  a di-trans,poly-cis-dolichyl phosphate + GDP-alpha-D-mannose = a di-trans,poly-cis-dolichyl beta-D-mannosyl phosphate + GDP [RHEA:21184]
Member: dolichyl-diphosphooligosaccharide--protein glycotransferase (EC 2.4.99.18). Genes: Stt3b (ALOBEC_R07194, A0A7L4G3U2)
  a di-trans,poly-cis-dolichyl diphosphooligosaccharide + L-asparaginyl-[protein] = N(4)-(oligosaccharide-(1->4)-N-acetyl-beta-D-glucosaminyl-(1->4)-N-acetyl-beta-D-glucosaminyl)-L-asparaginyl-[protein] + a di-trans,poly-cis-dolichyl diphosphate + H(+) [RHEA:22980]
Member: galactosylgalactosylxylosylprotein 3-beta-glucuronosyltransferase (EC 2.4.1.135). Genes: B3gat1_0 (ALOBEC_R08416, A0A7L4FGL7), B3gat2 (ALOBEC_R04062, A0A7L4FLE1), B3gat1_1 (ALOBEC_R05476, A0A7L4FPA2)
  3-O-(beta-D-galactosyl-(1->3)-beta-D-galactosyl-(1->4)-beta-D-xylosyl)-L-seryl-[protein] + UDP-alpha-D-glucuronate = 3-O-(beta-D-GlcA-(1->3)-beta-D-Gal-(1->3)-beta-D-Gal-(1->4)-beta-D-Xyl)-L-seryl-[protein] + UDP + H(+) [RHEA:24168]
Member: GDP-Man:Man2GlcNAc2-PP-dolichol alpha-1,6-mannosyltransferase (EC 2.4.1.257); GDP-Man:Man1GlcNAc2-PP-dolichol alpha-1,3-mannosyltransferase (EC 2.4.1.132). Genes: Alg2 (ALOBEC_R01439, A0A7L4FCR8)
  an alpha-D-Man-(1->3)-beta-D-Man-(1->4)-beta-D-GlcNAc-(1->4)-alpha-D-GlcNAc-diphospho-di-trans,poly-cis-dolichol + GDP-alpha-D-mannose = an alpha-D-Man-(1->3)-[alpha-D-Man-(1->6)]-beta-D-Man-(1->4)-beta-D-GlcNAc-(1->4)-alpha-D-GlcNAc-diphospho-di-trans,poly-cis-dolichol + GDP + H(+) [RHEA:29519]
  a beta-D-Man-(1->4)-beta-D-GlcNAc-(1->4)-alpha-D-GlcNAc-diphospho-di-trans,poly-cis-dolichol + GDP-alpha-D-mannose = an alpha-D-Man-(1->3)-beta-D-Man-(1->4)-beta-D-GlcNAc-(1->4)-alpha-D-GlcNAc-diphospho-di-trans,poly-cis-dolichol + GDP + H(+) [RHEA:29515]
  a beta-D-Man-(1->4)-beta-D-GlcNAc-(1->4)-alpha-D-GlcNAc-diphospho-di-trans,poly-cis-dolichol + GDP-alpha-D-mannose = an alpha-D-Man-(1->6)-beta-D-Man-(1->4)-beta-D-GlcNAc-(1->4)-alpha-D-GlcNAc-diphospho-di-trans,poly-cis-dolichol + GDP + H(+) [RHEA:79023]
  an alpha-D-Man-(1->6)-beta-D-Man-(1->4)-beta-D-GlcNAc-(1->4)-alpha-D-GlcNAc-diphospho-di-trans,poly-cis-dolichol + GDP-alpha-D-mannose = an alpha-D-Man-(1->3)-[alpha-D-Man-(1->6)]-beta-D-Man-(1->4)-beta-D-GlcNAc-(1->4)-alpha-D-GlcNAc-diphospho-di-trans,poly-cis-dolichol + GDP + H(+) [RHEA:79027]
Member: GDP-Man:Man3GlcNAc2-PP-dolichol alpha-1,2-mannosyltransferase (EC 2.4.1.131). Genes: Alg11 (ALOBEC_R02190, A0A7L4G1J1)
  an alpha-D-Man-(1->3)-[alpha-D-Man-(1->6)]-beta-D-Man-(1->4)-beta-D-GlcNAc-(1->4)-alpha-D-GlcNAc-diphospho-di-trans,poly-cis-dolichol + 2 GDP-alpha-D-mannose = an alpha-D-Man-(1->2)-alpha-D-Man-(1->2)-alpha-D-Man-(1->3)-[alpha-D-Man-(1->6)]-beta-D-Man-(1->4)-beta-D-GlcNAc-(1->4)-alpha-D-GlcNAc-diphospho-di-trans,poly-cis-dolichol + 2 GDP + 2 H(+) [RHEA:29523]
Member: dolichyl-P-Man:Man5GlcNAc2-PP-dolichol alpha-1,3-mannosyltransferase (EC 2.4.1.258). Genes: Alg3 (ALOBEC_R09161, A0A7L4G1B8)
  an alpha-D-Man-(1->2)-alpha-D-Man-(1->2)-alpha-D-Man-(1->3)-[alpha-D-Man-(1->6)]-beta-D-Man-(1->4)-beta-D-GlcNAc-(1->4)-alpha-D-GlcNAc-diphospho-di-trans,poly-cis-dolichol + a di-trans,poly-cis-dolichyl beta-D-mannosyl phosphate = an alpha-D-Man-(1->2)-alpha-D-Man-(1->2)-alpha-D-Man-(1->3)-[alpha-D-Man-(1->3)-alpha-D-Man-(1->6)]-beta-D-Man-(1->4)-beta-D-GlcNAc-(1->4)-alpha-D-GlcNAc-diphospho-di-trans,poly-cis-dolichol + a di-trans,poly-cis-dolichyl phosphate + H(+) [RHEA:29527]
Member: dolichyl-P-Man:Man7GlcNAc2-PP-dolichol alpha-1,6-mannosyltransferase (EC 2.4.1.260). Genes: Alg12 (ALOBEC_R08631, A0A7L4G7C6)
  an alpha-D-Man-(1->2)-alpha-D-Man-(1->2)-alpha-D-Man-(1->3)-[alpha-D-Man-(1->2)-alpha-D-Man-(1->3)-alpha-D-Man-(1->6)]-beta-D-Man-(1->4)-beta-D-GlcNAc-(1->4)-alpha-D-GlcNAc-diphospho-di-trans,poly-cis-dolichol + a di-trans,poly-cis-dolichyl beta-D-mannosyl phosphate = an alpha-D-Man-(1->2)-alpha-D-Man-(1->2)-alpha-D-Man-(1->3)-[alpha-D-Man-(1->2)-alpha-D-Man-(1->3)-[alpha-D-Man-(1->6)]-alpha-D-Man-(1->6)]-beta-D-Man-(1->4)-beta-D-GlcNAc-(1->4)-alpha-D-GlcNAc-diphospho-di-trans,poly-cis-dolichol + a di-trans,poly-cis-dolichyl phosphate + H(+) [RHEA:29535]
Member: dolichyl-P-Glc:Man9GlcNAc2-PP-dolichol alpha-1,3-glucosyltransferase (EC 2.4.1.267). Genes: Alg6 (ALOBEC_R01045, A0A7L4FFJ2)
  an alpha-D-Man-(1->2)-alpha-D-Man-(1->2)-alpha-D-Man-(1->3)-[alpha-D-Man-(1->2)-alpha-D-Man-(1->3)-[alpha-D-Man-(1->2)-alpha-D-Man-(1->6)]-alpha-D-Man-(1->6)]-beta-D-Man-(1->4)-beta-D-GlcNAc-(1->4)-alpha-D-GlcNAc-diphospho-di-trans,poly-cis-dolichol + a di-trans,poly-cis-dolichyl beta-D-glucosyl phosphate = an alpha-D-Glc-(1->3)-alpha-D-Man-(1->2)-alpha-D-Man-(1->2)-alpha-D-Man-(1->3)-[alpha-D-Man-(1->2)-alpha-D-Man-(1->3)-[alpha-D-Man-(1->2)-alpha-D-Man-(1->6)]-alpha-D-Man-(1->6)]-beta-D-Man-(1->4)-beta-D-GlcNAc-(1->4)-alpha-D-GlcNAc-diphospho-di-trans,poly-cis-dolichol + a di-trans,poly-cis-dolichyl phosphate + H(+) [RHEA:30635]
Member: glucosylceramide beta-1,4-galactosyltransferase (EC 2.4.1.274). Genes: B4galt5 (ALOBEC_R14506, A0A7L4F746), B4galt6 (ALOBEC_R08326, A0A7L4FRD7)
  a beta-D-glucosyl-(1<->1')-N-acylsphing-4-enine + UDP-alpha-D-galactose = a beta-D-Gal-(1->4)-beta-D-Glc-(1<->1)-Cer(d18:1(4E)) + UDP + H(+) [RHEA:31495]
Member: protein O-mannose beta-1,4-N-acetylglucosaminyltransferase (EC 2.4.1.312). Genes: Pomgnt2 (ALOBEC_R13299, A0A7L4FNH2)
  3-O-(alpha-D-mannosyl)-L-threonyl-[protein] + UDP-N-acetyl-alpha-D-glucosamine = 3-O-(N-acetyl-beta-D-glucosaminyl-(1->4)-alpha-D-mannosyl)-L-threonyl-[protein] + UDP + H(+) [RHEA:37663]
Member: polypeptide N-acetylgalactosaminyltransferase (EC 2.4.1.41). Genes: Galnt11 (ALOBEC_R11479, A0A7L4FBN4), Galnt14 (ALOBEC_R03437, A0A7L4FDI9), Galnt16 (ALOBEC_R02570, A0A7L4FQW2), Galnt7 (ALOBEC_R01222, A0A7L4FSI2), Galnt10 (ALOBEC_R03310, A0A7L4FUZ3), Galnt3 (ALOBEC_R02813, A0A7L4FXG6), Galnt2 (ALOBEC_R05158, A0A7L4G669)
  L-threonyl-[protein] + UDP-N-acetyl-alpha-D-galactosamine = a 3-O-[N-acetyl-alpha-D-galactosaminyl]-L-threonyl-[protein] + UDP + H(+) [RHEA:52424]
  L-seryl-[protein] + UDP-N-acetyl-alpha-D-galactosamine = a 3-O-[N-acetyl-alpha-D-galactosaminyl]-L-seryl-[protein] + UDP + H(+) [RHEA:23956]
Member: ditrans,polycis-polyprenyl diphosphate synthase [(2E,6E)-farnesyl diphosphate specific] (EC 2.5.1.87). Genes: Nus1 (ALOBEC_R06922, A0A7L4FSS4)
  n isopentenyl diphosphate + (2E,6E)-farnesyl diphosphate = a di-trans,poly-cis-polyprenyl diphosphate + n diphosphate [RHEA:53008]
Member: D-ribitol-5-phosphate cytidylyltransferase (EC 2.7.7.40). Genes: Ispd (ALOBEC_R07769, A0A7L4FGG3)
  D-ribose 5-phosphate + CTP + H(+) = CDP-D-ribose + diphosphate [RHEA:53872]
  D-ribitol 5-phosphate + CTP + H(+) = CDP-L-ribitol + diphosphate [RHEA:12456]
  D-ribulose 5-phosphate + CTP + H(+) = CDP-D-ribulose + diphosphate [RHEA:53612]
Member. Genes: Fut7 (ALOBEC_R05201, A0A7L4F6B6)
  an N-acetyl-alpha-neuraminyl-(2->3)-beta-D-galactosyl-(1->4)-N-acetyl-beta-D-glucosaminyl derivative + GDP-beta-L-fucose = an alpha-Neu5Ac-(2->3)-beta-D-Gal-(1->4)-[alpha-L-Fuc-(1->3)]-beta-D-GlcNAc derivative + GDP + H(+) [RHEA:56076]
Member: 4-galactosyl-N-acetylglucosaminide 3-alpha-L-fucosyltransferase (EC 2.4.1.152). Genes: Fut9 (ALOBEC_R15164, A0A7L4FIT6)
  an N-acetyl-alpha-neuraminyl-(2->3)-beta-D-galactosyl-(1->4)-N-acetyl-beta-D-glucosaminyl derivative + GDP-beta-L-fucose = an alpha-Neu5Ac-(2->3)-beta-D-Gal-(1->4)-[alpha-L-Fuc-(1->3)]-beta-D-GlcNAc derivative + GDP + H(+) [RHEA:56076]
  a beta-D-galactosyl-(1->4)-N-acetyl-beta-D-glucosaminyl derivative + GDP-beta-L-fucose = a beta-D-galactosyl-(1->4)-[alpha-L-fucosyl-(1->3)]-N-acetyl-beta-D-glucosaminyl derivative + GDP + H(+) [RHEA:14257]
  a neolactoside nLc4Cer + GDP-beta-L-fucose = a neolactoside III(3)-alpha-Fuc-nLc4Cer + GDP + H(+) [RHEA:48376]
  an alpha-Neu5Ac-(2->3)-beta-D-Gal-(1->4)-beta-D-GlcNAc-(1->3)-beta-D-Gal-(1->4)-beta-D-GlcNAc derivative + GDP-beta-L-fucose = an alpha-Neu5Ac-(2->3)-beta-D-Gal-(1->4)-beta-D-GlcNAc-(1->3)-beta-D-Gal-(1->4)-[alpha-L-Fuc-(1->3)]-beta-D-GlcNAc derivative + GDP + H(+) [RHEA:68044]
  beta-D-Gal-(1->4)-beta-D-GlcNAc-(1->3)-beta-D-Gal-(1->4)-D-Glc + GDP-beta-L-fucose = beta-D-Gal-(1->4)-[alpha-L-Fuc-(1->3)]-beta-D-GlcNAc-(1->3)-beta-D-Gal-(1->4)-D-Glc + GDP + H(+) [RHEA:77187]
  alpha-D-galactosyl-(1->3)-beta-D-galactosyl-(1->4)-N-acetyl-beta-D-glucosaminyl-(1->3)-beta-D-galactosyl-(1->4)-beta-D-glucosyl-(1<->1')-ceramide + GDP-beta-L-fucose = a neolactoside IV(3)-alpha-Gal,III(3)-alpha-Fuc-nLc4Cer + GDP + H(+) [RHEA:48380]
  an alpha-L-Fuc-(1->2)-beta-D-Gal-(1->4)-beta-D-GlcNAc derivative + GDP-beta-L-fucose = an alpha-L-Fuc-(1->2)-beta-D-Gal-(1->4)-[alpha-L-Fuc-(1->3)]-beta-D-GlcNAc derivative + GDP + H(+) [RHEA:77191]
  alpha-N-glycoloylneuraminosyl-(2->3)-beta-D-galactosyl-(1->4)-N-acetyl-beta-D-glucosaminyl-(1->3)-beta-D-galactosyl-(1->4)-N-acetyl-beta-D-glucosaminyl-(1->3)-beta-D-galactosyl-(1->4)-beta-D-glucosyl-(1<->1')-ceramide + GDP-beta-L-fucose = alpha-N-glycoloylneuraminosyl-(2->3)-beta-D-galactosyl-(1->4)-N-acetyl-beta-D-glucosaminyl-(1->3)-beta-D-galactosyl-(1->4)-[alpha-L-fucosyl-(1->3)]-N-acetyl-beta-D-glucosaminyl-(1->3)-beta-D-galactosyl-(1->4)-beta-D-glucosyl-(1<->1')-ceramide + GDP + H(+) [RHEA:48388]
Member: 4-galactosyl-N-acetylglucosaminide 3-alpha-L-fucosyltransferase (EC 2.4.1.152); 3-galactosyl-N-acetylglucosaminide 4-alpha-L-fucosyltransferase (EC 2.4.1.65). Genes: Fut6 (ALOBEC_R02528, A0A7L4G8P2)
  an N-acetyl-alpha-neuraminyl-(2->3)-beta-D-galactosyl-(1->4)-N-acetyl-beta-D-glucosaminyl derivative + GDP-beta-L-fucose = an alpha-Neu5Ac-(2->3)-beta-D-Gal-(1->4)-[alpha-L-Fuc-(1->3)]-beta-D-GlcNAc derivative + GDP + H(+) [RHEA:56076]
  a beta-D-galactosyl-(1->4)-N-acetyl-beta-D-glucosaminyl derivative + GDP-beta-L-fucose = a beta-D-galactosyl-(1->4)-[alpha-L-fucosyl-(1->3)]-N-acetyl-beta-D-glucosaminyl derivative + GDP + H(+) [RHEA:14257]
  an alpha-Neu5Ac-(2->3)-beta-D-Gal-(1->4)-beta-D-GlcNAc-(1->3)-beta-D-Gal-(1->4)-[alpha-L-Fuc-(1->3)]-beta-D-GlcNAc derivative + GDP-beta-L-fucose = an alpha-Neu5Ac-(2->3)-beta-D-Gal-(1->4)-[alpha-L-Fuc-(1->3)]-beta-D-GlcNAc-(1->3)-beta-D-Gal-(1->4)-[alpha-L-Fuc-(1->3)]-beta-D-GlcNAc derivative + GDP + H(+) [RHEA:52864]
  beta-D-galactosyl-(1->4)-N-acetyl-D-glucosamine + GDP-beta-L-fucose = beta-D-galactosyl-(1->4)-[alpha-L-fucosyl-(1->3)]-N-acetyl-D-glucosamine + GDP + H(+) [RHEA:62824]
  a beta-D-galactosyl-(1->3)-N-acetyl-beta-D-glucosaminyl derivative + GDP-beta-L-fucose = a beta-D-galactosyl-(1->3)-[alpha-L-fucosyl-(1->4)]-N-acetyl-beta-D-glucosaminyl derivative + GDP + H(+) [RHEA:23628]
  an alpha-Neu5Ac-(2->3)-beta-D-Gal-(1->3)-D-GlcNAc derivative + GDP-beta-L-fucose = an alpha-Neu5Ac-(2->3)-beta-D-Gal-(1->3)-[alpha-L-Fuc-(1->4)]-beta-D-GlcNAc derivative + GDP + H(+) [RHEA:62904]
Member: 4-galactosyl-N-acetylglucosaminide 3-alpha-L-fucosyltransferase (EC 2.4.1.152). Genes: Fut4 (ALOBEC_R16195, A0A7L4FYF3)
  an N-acetyl-alpha-neuraminyl-(2->3)-beta-D-galactosyl-(1->4)-N-acetyl-beta-D-glucosaminyl derivative + GDP-beta-L-fucose = an alpha-Neu5Ac-(2->3)-beta-D-Gal-(1->4)-[alpha-L-Fuc-(1->3)]-beta-D-GlcNAc derivative + GDP + H(+) [RHEA:56076]
  a beta-D-galactosyl-(1->4)-N-acetyl-beta-D-glucosaminyl derivative + GDP-beta-L-fucose = a beta-D-galactosyl-(1->4)-[alpha-L-fucosyl-(1->3)]-N-acetyl-beta-D-glucosaminyl derivative + GDP + H(+) [RHEA:14257]
  an alpha-Neu5Ac-(2->3)-beta-D-Gal-(1->4)-beta-D-GlcNAc-(1->3)-beta-D-Gal-(1->4)-beta-D-GlcNAc derivative + GDP-beta-L-fucose = an alpha-Neu5Ac-(2->3)-beta-D-Gal-(1->4)-beta-D-GlcNAc-(1->3)-beta-D-Gal-(1->4)-[alpha-L-Fuc-(1->3)]-beta-D-GlcNAc derivative + GDP + H(+) [RHEA:68044]
  an alpha-Neu5Ac-(2->3)-beta-D-Gal-(1->4)-beta-D-GlcNAc6S derivative + GDP-beta-L-fucose = an alpha-Neu5Ac-(2->3)-beta-D-Gal-(1->4)-[alpha-L-Fuc-(1->3)]-beta-D-GlcNAc6S derivative + GDP + H(+) [RHEA:62004]
Member. Genes: Uggt1 (ALOBEC_R09237, A0A7L4FW53)
  N(4)-(alpha-D-Man-(1->2)-alpha-D-Man-(1->2)-alpha-D-Man-(1->3)-[alpha-D-Man-(1->2)-alpha-D-Man-(1->3)-[alpha-D-Man-(1->2)-alpha-D-Man-(1->6)]-alpha-D-Man-(1->6)]-beta-D-Man-(1->4)-beta-D-GlcNAc-(1->4)-beta-D-GlcNAc)-L-asparaginyl-[protein] (N-glucan mannose isomer 9A1,2,3B1,2,3) + UDP-alpha-D-glucose = N(4)-(alpha-D-Glc-(1->3)-alpha-D-Man-(1->2)-alpha-D-Man-(1->2)-alpha-D-Man-(1->3)-[alpha-D-Man-(1->2)-alpha-D-Man-(1->3)-[alpha-D-Man-(1->2)-alpha-D-Man-(1->6)]-alpha-D-Man-(1->6)]-beta-D-Man-(1->4)-beta-D-GlcNAc-(1->4)-beta-D-GlcNAc)-L-asparaginyl-[protein] + UDP + H(+) [RHEA:61304]
Member: peptide-O-fucosyltransferase (EC 2.4.1.221). Genes: Fut11 (ALOBEC_R09576, A0A7L4G2L1)
  L-threonyl-[protein] + GDP-beta-L-fucose = 3-O-(alpha-L-fucosyl)-L-threonyl-[protein] + GDP + H(+) [RHEA:70491]
  L-seryl-[protein] + GDP-beta-L-fucose = 3-O-(alpha-L-fucosyl)-L-seryl-[protein] + GDP + H(+) [RHEA:63644]
Member: polyprenal reductase (EC 1.3.1.94); 3-oxo-5alpha-steroid 4-dehydrogenase (NADP(+)) (EC 1.3.1.22). Genes: Srd5a3 (ALOBEC_R03337, A0A7L4FE40)
  a di-trans,poly-cis-dolichal + NADP(+) = a di-trans,poly-cis-polyprenal + NADPH + H(+) [RHEA:80727]
  a 3-oxo-5alpha-steroid + NADP(+) = a 3-oxo-Delta(4)-steroid + NADPH + H(+) [RHEA:54384]
  17beta-hydroxy-5alpha-androstan-3-one + NADP(+) = testosterone + NADPH + H(+) [RHEA:50820]
  androst-4-ene-3,17-dione + NADPH + H(+) = 5alpha-androstan-3,17-dione + NADP(+) [RHEA:50816]
Other members. Genes: Galnt9 (ALOBEC_R04290, A0A7L4F4U5), Rpn2 (ALOBEC_R02257, A0A7L4FAU3), Magt1 (ALOBEC_R00650, A0A7L4FDB5), Dpm3 (ALOBEC_R15039, A0A7L4FG23), Ext1c (ALOBEC_R12059, A0A7L4FGH1), Pomt2 (ALOBEC_R12780, A0A7L4FGM6), Tmtc1 (ALOBEC_R07400, A0A7L4FIE5), Dpm2 (ALOBEC_R00067, A0A7L4FJN7), Alg8 (ALOBEC_R10280, A0A7L4FJP0), B4galt3_0 (ALOBEC_R05475, A0A7L4FLT9), Tmtc4 (ALOBEC_R02349, A0A7L4FLY9), Ddost_0 (ALOBEC_R03666, A0A7L4FMH7), Ogt (ALOBEC_R09023, A0A7L4FP43), Galnt17 (ALOBEC_R04473, A0A7L4FQG3), Ddost_1 (ALOBEC_R15555, A0A7L4FQM4), Tmtc2 (ALOBEC_R05983, A0A7L4FR32), Rpn1 (ALOBEC_R12367, A0A7L4FRM3), Tusc3 (ALOBEC_R10340, A0A7L4FRZ3), Ext1 (ALOBEC_R04384, A0A7L4FSX8), Galnt13 (ALOBEC_R14695, A0A7L4FVI4), Ostc (ALOBEC_R09553, A0A7L4FYM5), Galnt6 (ALOBEC_R08099, A0A7L4G0P8), B4galt2 (ALOBEC_R05785, A0A7L4G2R4), Galnt4 (ALOBEC_R14964, A0A7L4G8N8), Tmtc3 (ALOBEC_R14909, A0A7L4G8N9), Dad1 (ALOBEC_R13438, A0A7L4G913), Alg9 (ALOBEC_R02209, A0A7L4G933)

Pathway: protein glycosylation (protein modification) in Pampusana beccarii.
